A KEGG organism pathway
Organism: Bordetella pertussis 137 (Prokaryotes > Bacteria > Betaproteobacteria > Bordetella)
The steps and any description are KEGG's general ones. This genome's genes are matched to them by orthology.

Genes:
  Q425_15910: 16S ribosomal RNA [K01977]
  Q425_23130: 16S ribosomal RNA [K01977]
  Q425_30180: 16S ribosomal RNA [K01977]
  Q425_15940: 23S ribosomal RNA [K01980]
  Q425_23160: 23S ribosomal RNA [K01980]
  Q425_30150: 23S ribosomal RNA [K01980]
  Q425_15950: 5S ribosomal RNA [K01985]
  Q425_23170: 5S ribosomal RNA [K01985]
  Q425_30140: 5S ribosomal RNA [K01985]
  rpsA (Q425_8870): 30S ribosomal protein S1 [K02945]
  rpsB (Q425_12850): 30S ribosomal protein S2 [K02967]
  rpsC (Q425_38290): 30S ribosomal protein S3 [K02982]
  rpsD (Q425_38080): 30S ribosomal protein S4 [K02986]
  rpsE (Q425_38160): 30S ribosomal protein S5 [K02988]
  rpsF (Q425_25820): 30S ribosomal protein S6 [K02990]
  rpsG (Q425_38390): 30S ribosomal protein S7 [K02992]
  rpsH (Q425_38190): 30S ribosomal protein S8 [K02994]
  rpsI (Q425_23950): 30S ribosomal protein S9 [K02996]
  rpsJ (Q425_38360): 30S ribosomal protein S10 [K02946]
  rpsK (Q425_38090): 30S ribosomal protein S11 [K02948]
  rpsL (Q425_38400): 30S ribosomal protein S12 [K02950]
  rpsM (Q425_38100): 30S ribosomal protein S13 [K02952]
  rpsN (Q425_38200): 30S ribosomal protein S14 [K02954]
  rpsO (Q425_7290): 30S ribosomal protein S15 [K02956]
  rpsP (Q425_28370): 30S ribosomal protein S16 [K02959]
  rpsQ (Q425_38260): 30S ribosomal protein S17 [K02961]
  rpsR (Q425_25840): 30S ribosomal protein S18 [K02963]
  rpsS (Q425_38310): 30S ribosomal protein S19 [K02965]
  rpsT (Q425_26030): 30S ribosomal protein S20 [K02968]
  rpsU (Q425_28630): 30S ribosomal protein S21 [K02970]
  rplA (Q425_150): 50S ribosomal protein L1 [K02863]
  rplB (Q425_38320): 50S ribosomal protein L2 [K02886]
  rplC (Q425_38350): 50S ribosomal protein L3 [K02906]
  rplD (Q425_38340): 50S ribosomal protein L4 [K02926]
  rplE (Q425_38210): 50S ribosomal protein L5 [K02931]
  rplF (Q425_38180): 50S ribosomal protein L6 [K02933]
  rplI (Q425_25850): 50S ribosomal protein L9 [K02939]
  rplJ (Q425_160): 50S ribosomal protein L10 [K02864]
  rplK (Q425_140): 50S ribosomal protein L11 [K02867]
  rplL (Q425_170): 50S ribosomal protein L7/L12 [K02935]
  rplM (Q425_23940): 50S ribosomal protein L13 [K02871]
  rplN (Q425_38230): 50S ribosomal protein L14 [K02874]
  rplO (Q425_38140): 50S ribosomal protein L15 [K02876]
  rplP (Q425_38280): 50S ribosomal protein L16 [K02878]
  rplQ (Q425_38060): 50S ribosomal protein L17 [K02879]
  rplR (Q425_38170): 50S ribosomal protein L18 [K02881]
  rplS (Q425_9120): 50S ribosomal protein L19 [K02884]
  rplT (Q425_20410): 50S ribosomal protein L20 [K02887]
  rplU (Q425_33340): 50S ribosomal protein L21 [K02888]
  rplV (Q425_38300): 50S ribosomal protein L22 [K02890]
  rplW (Q425_38330): 50S ribosomal protein L23 [K02892]
  rplX (Q425_38220): 50S ribosomal protein L24 [K02895]
  rplY (Q425_31010): 50S ribosomal protein L25 [K02897]
  rpmA (Q425_33330): 50S ribosomal protein L27 [K02899]
  rpmB (Q425_29980): 50S ribosomal protein L28 [K02902]
  rpmC (Q425_38270): 50S ribosomal protein L29 [K02904]
  rpmD (Q425_38150): 50S ribosomal protein L30 [K02907]
  rpmE2 (Q425_27020): 50S ribosomal protein L31 [K02909]
  rpmF (Q425_21840): 50S ribosomal protein L32 [K02911]
  rpmG (Q425_29990): 50S ribosomal protein L33 [K02913]
  rpmH (Q425_3340): 50S ribosomal protein L34 [K02914]
  rpmI (Q425_20400): 50S ribosomal protein L35 [K02916]
  rpmJ (Q425_38110): 50S ribosomal protein L36 [K02919]

Name of this pathway: Ribosome - Bordetella pertussis 137
KEGG pathway bpeu03010
Class: Genetic Information Processing > Translation
